Galactose metabolism in Aspergillus pseudotamarii

Class: Carbohydrate metabolism. Proteins placed by automatic annotation (unreviewed entries).

Member: UDP-glucose--hexose-1-phosphate uridylyltransferase (EC 2.7.7.12). Genes: BDV38DRAFT_226765 (A0A5N6SDE9)
  alpha-D-galactose 1-phosphate + UDP-alpha-D-glucose = alpha-D-glucose 1-phosphate + UDP-alpha-D-galactose [RHEA:13989]
Member: UDP-glucose 4-epimerase (EC 5.1.3.2). Genes: BDV38DRAFT_267638 (A0A5N6T9K1)
  UDP-alpha-D-glucose = UDP-alpha-D-galactose [RHEA:22168]
